Molybdopterin biosynthesis in Marinomonas profundimaris

Class: Cofactor biosynthesis. Proteins placed by automatic annotation (unreviewed entries).

Member: molybdopterin synthase (EC 2.8.1.12). Genes: D104_02630 (W1RYQ4)
  2 [molybdopterin-synthase sulfur-carrier protein]-C-terminal-Gly-aminoethanethioate + cyclic pyranopterin phosphate + H2O = molybdopterin + 2 [molybdopterin-synthase sulfur-carrier protein]-C-terminal Gly-Gly + 2 H(+) [RHEA:26333]
Member: molybdopterin molybdotransferase (EC 2.10.1.1). Genes: D104_15715 (W1RPQ1)
  adenylyl-molybdopterin + molybdate = Mo-molybdopterin + AMP + H(+) [RHEA:35047]
Member: GTP 3',8-cyclase (EC 4.1.99.22). Genes: moaA (D104_15725, W1RPC9)
  GTP + AH2 + S-adenosyl-L-methionine = (8S)-3',8-cyclo-7,8-dihydroguanosine 5'-triphosphate + 5'-deoxyadenosine + L-methionine + A + H(+) [RHEA:49576]
Member: cyclic pyranopterin monophosphate synthase (EC 4.6.1.17). Genes: moaC (D104_02620, W1RZ56)
  (8S)-3',8-cyclo-7,8-dihydroguanosine 5'-triphosphate = cyclic pyranopterin phosphate + diphosphate [RHEA:49580]
Other members. Genes: D104_15720 (W1RNX9)
